EMBL GEMs Roseivivax atlanticus 22II s10s: genome-scale metabolic model of Roseivivax atlanticus 22II s10s
Built automatically with CarveMe from the RefSeq genome (Machado et al. 2018, PMID 30192979).

The model has 1704 reactions, 1206 metabolites and 874 genes. Metabolites by compartment: cytosol 864, periplasm 195, extracellular space 147.
The model file names no subsystems; reactions are grouped by the subsystem or pathway that their identifiers have in BiGG, VMH, KEGG or MetaCyc, so a group may be only a fragment of its pathway.

Subsystems (reactions, genes):
- Exchange and demand reactions: 147, 0
- Cofactor and Prosthetic Group Biosynthesis: 128, 102
- Transport, Inner Membrane: 119, 68
- Cell Envelope Biosynthesis: 117, 45
- Glycerophospholipid metabolism: 111, 17
- Nucleotide Salvage Pathway: 98, 56
- Alternate Carbon Metabolism: 97, 83
- Transport, Outer Membrane Porin: 77, 4
- Membrane Lipid Metabolism: 58, 42
- Inorganic Ion Transport and Metabolism: 52, 43
- Transport: 51, 55
- Arginine and proline metabolism: 36, 29
- Murein Recycling: 29, 24
- Transport, extracellular: 27, 19
- PHAs Metabolism: 24, 2
- Glycolysis / Gluconeogenesis: 24, 33
- Reactions with no subsystem: 22, 15
- Purine and Pyrimidine Biosynthesis: 20, 18
- Oxidative Phosphorylation: 20, 26
- Tyrosine, Tryptophan, and Phenylalanine Metabolism: 19, 27
- Methionine Metabolism: 18, 13
- Transport, Outer Membrane: 17, 6
- Lysine metabolism: 16, 10
- Valine, leucine, and isoleucine metabolism: 16, 20
- Lipopolysaccharide Biosynthesis / Recycling: 15, 12
- Threonine and Lysine Metabolism: 13, 17
- Murein Biosynthesis: 12, 8
- Folate Metabolism: 12, 8
- Amino acids and related molecules: 12, 9
- Pentose phosphate pathway: 12, 10
- Histidine metabolism: 11, 13
- Glycine and Serine Metabolism: 10, 12
- Membrane Metabolism: 10, 1
- Citric Acid Cycle: 9, 11
- Cysteine Metabolism: 9, 11
- Pyruvate metabolism: 8, 11
- Carbohydrates and related molecules: 8, 5
- Nitrogen metabolism: 8, 7
- 4 hydroxyphenylacetate catabolism: 7, 3
- Tyrosine metabolism: 7, 4
- Aromatic Compounds Degradation, B Ketoadipate pathway: 7, 7
- Nucleotides and nucleic acids: 6, 5
- Aromatic Compound degradation: 6, 5
- Lipids: 6, 3
- Alanine and Aspartate Metabolism: 6, 12
- Sulfur metabolism: 5, 2
- Methylglyoxal Metabolism: 5, 7
- Central Metabolism: 5, 9
- Glutamate metabolism: 5, 8
- Anaplerotic Reactions: 5, 8
- NAD Metabolism: 5, 5
- Nucleotides: 4, 2
- Amino Acid Metabolism: 4, 5
- Fatty acid synthesis: 4, 2
- Glyoxylate and dicarboxylate metabolism: 4, 8
- Glycolysis: 3, 4
- Aromatic Acid Breakdown: 3, 4
- Fatty Acid Degradation: 3, 5
- Riboflavin metabolism: 3, 4
- Vitamins and Cofactor Biosynthesis: 3, 3
- Butanoate metabolism: 3, 2
- Nucleotide Metabolism: 3, 3
- TCA cycle: 3, 5
- Other Amino Acid Metabolism: 3, 5
- Pyrimidine catabolism: 3, 2
- Polyprenyl Metabolism: 3, 2
- Valine, leucine and isoleucine degradation: 3, 2
- Fatty acid activation: 3, 4
- Phosphate and sulfur: 3, 1
- Glycine, serine, alanine, and threonine metabolism: 3, 2
- Phenylalanine metabolism: 3, 8
- Propanoate metabolism: 2, 3
- Glycerolipid metabolism: 2, 3
- 1 2 Propanediol Catabolism: 2, 2
- Redox Metabolism: 2, 2
- Glycine, serine and threonine metabolism: 2, 1
- Alternate Carbon and Nitrogen source, Amines and Polyamines Metabolism: 2, 2
- cyanophycin metabolism: 2, 2
- Folate biosynthesis: 2, 1
- Fatty Acid Metabolism: 2, 0
- Energy Metabolism: 2, 1
- Putative Transporters: 2, 0
- Galactose metabolism: 2, 0
- Glyoxylate Metabolism: 2, 5
- Glutathione metabolism: 2, 3
- Biomass and maintenance functions: 2, 2
- Gluconeogenesis: 2, 2
- Glycogen and sucrose metabolism: 2, 2
- Benzoate degradation: 1, 2
- Urea cycle and metabolism of amino groups: 1, 1
- Carbohydrate Metabolism: 1, 0
- Purine metabolism (De novo): 1, 2
- IMP Biosynthesis: 1, 2
- Stickland Reaction: 1, 1
- Urea cycle/amino group metabolism: 1, 1
- Other function: 1, 1
- Phenylacetyl-CoA pathway: 1, 3
- Fructose and mannose metabolism: 1, 0
- Methane metabolism: 1, 2
- Wood Ljungadhl Pathway: 1, 1
- Membrane bioenergetics: 1, 0
- Photosynthesis: 1, 0
- One carbon pool by folate: 1, 2
- Calvin cycle/Pentose phosphate pathway: 1, 1
- Purine metabolism: 1, 1
- Terpenoid backbone biosynthesis: 1, 1
- Citrate cycle (TCA cycle): 1, 1
- Fatty acid elongation: 1, 2
- Channel-type facilitator: 1, 4
- Starch and sucrose metabolism: 1, 1
- Inositol phosphate metabolism: 1, 0
- Inositol Metabolism: 1, 1
- Other: 1, 0
- Respiration: 1, 1
- Vitamin B6 metabolism: 1, 1
- Pyridoxine Metabolism: 1, 1
- Pentose and glucuronate interconversions: 1, 1
- Cofactor Metabolism: 1, 1
- Alanine, aspartate and glutamate metabolism: 1, 1
- Oxidoreduction of electron transfer metabolites: 1, 1
- SUCC transport: 1, 1
- Cofactor and Prosthetic Group Metabolism: 1, 3
- Pyrimidine metabolism: 1, 1
- Thiamine metabolism: 1, 0
- Tryptophan metabolism: 1, 4
- UREA CYCLE: 1, 3
- Transport, ABC system: 1, 5

Biomass reaction Biomass reaction: 0.000215957 10-Formyltetrahydrofolate + 0.497466 L-Alanine + 0.000215957 S-Adenosyl-L-methionine + 0.286451 L-Arginine + 0.233442 L-Asparagine + 0.233442 L-Aspartate + 52.4155 ATP + 0.00504062 Calcium + 0.00504062 Chloride + 0.000557809 Coenzyme A + 9.68419e-05 Co2+ + 0.129292 CTP + 0.000686609 Cu2+ + 0.0886878 L-Cysteine + 0.0253397 DATP + 0.0261638 DCTP + 0.0261638 DGTP + 0.0253397 DTTP + 0.000215957 Flavin adenine dinucleotide oxidized + 0.00650293 Fe2+ + 0.00756142 Fe3+ + 0.254849 L-Glutamine + 0.254849 L-Glutamate + 0.59329 Glycine + 0.208303 GTP + 47.0666 H2O + 0.0917461 L-Histidine + 0.281354 L-Isoleucine + 0.189029 Potassium + 0.436303 L-Leucine + 0.332324 L-Lysine + 0.148832 L-Methionine + 0.00840103 Magnesium + 0.000215957 5,10-Methylenetetrahydrofolate + 0.000669178 Mn2+ + 9.68419e-05 Menaquinol 8 + 0.00177318 Nicotinamide adenine dinucleotide + 0.000432883 Nicotinamide adenine dinucleotide phosphate + 0.179414 L-Phenylalanine + 0.214074 L-Proline + 0.000215957 Pyridoxal 5'-phosphate + 0.000215957 Riboflavin + 0.208977 L-Serine + 0.004201 Sulfate + 0.000215957 5,6,7,8-Tetrahydrofolate + 0.000215957 Thiamine diphosphate + 0.245675 L-Threonine + 0.0550478 L-Tryptophan + 0.133541 L-Tyrosine + 0.0968419 Undecaprenyl-diphospho-N-acetylmuramoyl-(N-acetylglucosamine)-L-ala-D-glu-meso-2,6-diaminopimeloyl-D-ala-D-ala + 0.139553 UTP + 0.409798 L-Valine + 0.000330231 Zinc => 52.2462 ADP + 52.2462 H+ + 52.242 Phosphate + 0.749462 Diphosphate